A KEGG organism pathway
Organism: Candidatus Liberibacter africanus (Prokaryotes > Bacteria > Alphaproteobacteria > Liberibacter)
The steps and any description are KEGG's general ones. This genome's genes are matched to them by orthology.

## Reactions
Enzyme N6-(dihydrolipoyl)lysine => Enzyme N6-(lipoyl)lysine. Enzyme N6-(dihydrolipoyl)lysine + NAD+ <=> Enzyme N6-(lipoyl)lysine + NADH + H+ (R07618, EC 1.8.1.4). Catalysed by dihydrolipoyl dehydrogenase: G293_01485, G293_04780.

## Other genes on the map
G293_00035: hydroxymethylglutaryl-coenzyme

The pathway described above: Valine, leucine and isoleucine degradation - Candidatus Liberibacter africanus
KEGG pathway lau00280
Class: Metabolism > Amino acid metabolism
